Protoporphyrin-IX biosynthesis in Auraticoccus monumenti

Class: Porphyrin-containing compound metabolism. Proteins placed by automatic annotation (unreviewed entries).

Sub-pathway: 5-aminolevulinate from L-glutamyl-tRNA(Glu)
Step 1 of 2: glutamyl-tRNA reductase (EC 1.2.1.70). Genes: hemA (SAMN04489747_0046, A0A1G6RKI1)
  (S)-4-amino-5-oxopentanoate + tRNA(Glu) + NADP(+) = L-glutamyl-tRNA(Glu) + NADPH + H(+) [RHEA:12344]
Step 2 of 2: glutamate-1-semialdehyde 2,1-aminomutase (EC 5.4.3.8). Genes: hemL (SAMN04489747_0039, A0A1G6RJP4)
  (S)-4-amino-5-oxopentanoate = 5-aminolevulinate [RHEA:14265]

Sub-pathway: coproporphyrinogen-III from 5-aminolevulinate
Step 1 of 4: porphobilinogen synthase (EC 4.2.1.24). Genes: SAMN04489747_0040 (A0A1G6RJU1)
  2 5-aminolevulinate = porphobilinogen + 2 H2O + H(+) [RHEA:24064]
Step 4 of 4: uroporphyrinogen decarboxylase (EC 4.1.1.37). Genes: hemE (SAMN04489747_3179, A0A1G7C6Q3)
  uroporphyrinogen III + 4 H(+) = coproporphyrinogen III + 4 CO2 [RHEA:19865]
